# Plasma Cell Granuloma

Organism: Mus musculus
Source: Rat Genome Database disease ontology annotations
Evidence codes: ISO sequence orthology

A slow-growing benign pseudotumor in which plasma cells greatly outnumber the inflammatory cells.

Genes annotated directly (2):
- Alk (anaplastic lymphoma kinase): ISO from CTD PMID:20979472
- Ranbp2 (RAN binding protein 2): ISO from CTD PMID:21030459

Identifier: DOID:9004794
Synonyms: Inflammatory Pseudotumor; Inflammatory Pseudotumors; Plasma Cell Granulomas
Parent terms: is a Granuloma
